# Protein translocation > peroxisome > importomer translocation system > receptor export system > Pex1-Pex6 subcomplex

Organism: Eucalyptus grandis
Source: MapMan bin assignment (PLAZA 5.0)

Protein translocation > peroxisome > importomer translocation system > receptor export system > Pex1-Pex6 subcomplex > component Pex1 (1):
LOC104444671

Protein translocation > peroxisome > importomer translocation system > receptor export system > Pex1-Pex6 subcomplex > component Pex6 (1):
- LOC104456816 (peroxisome biogenesis protein 6)

Identifier: 23.4.1.5.1
Parent bin: Protein translocation > peroxisome > importomer translocation system > receptor export system
Child terms with annotated genes: Protein translocation > peroxisome > importomer translocation system > receptor export system > Pex1-Pex6 subcomplex > component Pex1 (1); Protein translocation > peroxisome > importomer translocation system > receptor export system > Pex1-Pex6 subcomplex > component Pex6 (1)
